Polypeptide chain elongation in Thermohalobaculum xanthum

Class: Protein biosynthesis. Proteins placed by automatic annotation (unreviewed entries).

Other members. Genes: efp (H0I76_04865, A0A8J7SFK9)
